UMP biosynthesis via salvage pathway in Aestuariirhabdus litorea

Class: Pyrimidine metabolism. Proteins placed by automatic annotation (unreviewed entries).

Sub-pathway: UMP from uracil
Step 1 of 1: uracil phosphoribosyltransferase (EC 2.4.2.9). Genes: upp (D0544_00845, A0A3P3VLR4)
  UMP + diphosphate = 5-phospho-alpha-D-ribose 1-diphosphate + uracil [RHEA:13017]
